Glycosphingolipid biosynthesis - globo and isoglobo series - Solanum verrucosum
KEGG pathway sver00603
Organism: Solanum verrucosum (Eukaryotes > Plants > Eudicots > Nightshade family)
Genes are placed on KEGG's reference pathway by orthology. The organism may not use every step.
Only part of this genome's gene assignments is listed here.
Class: Metabolism > Glycan biosynthesis and metabolism

Reactions:
- Lactosylceramide => Globotriaosylceramide. UDP-D-galactose + Lactosylceramide <=> UDP + Globotriaosylceramide (R05960, EC 2.4.1.228). Catalysed by lactosylceramide 4-alpha-galactosyltransferase: 125822383.
- Globoside => IV4-alpha-Gal-Gb4Cer. UDP-D-galactose + Globoside <=> UDP + IV4-alpha-Gal-Gb4Cer (R11376, EC 2.4.1.228). Catalysed by lactosylceramide 4-alpha-galactosyltransferase: 125822383.
- NORint => NOR2 antigen. UDP-D-galactose + NORint <=> UDP + NOR2 antigen (R11377, EC 2.4.1.228). Catalysed by lactosylceramide 4-alpha-galactosyltransferase: 125822383.
